# beta-Lactam resistance - Microbacterium invictum
KEGG pathway minv01501
Organism: Microbacterium invictum (Prokaryotes > Bacteria > Actinomycetota > Microbacterium)
Genes are placed on KEGG's reference pathway by orthology. The organism may not use every step.
Class: Human Diseases > Drug resistance: antimicrobial

[Interactions and regulation (reference wiring, genes placed by orthology)]
  bla/T9R20_16100 [penP] inhibits beta-Lactam antibiotics.
  beta-Lactam antibiotics inhibits T9R20_10790 [ftsI].
  beta-Lactam antibiotics indirectly activates T9R20_07515 [oppF].

[Genes]
  T9R20_07515: ABC transporter ATP-binding protein [K10823, K15583]
  bla (T9R20_14305): class A beta-lactamase [K17836; EC 3.5.2.6]
  T9R20_16100: serine hydrolase [K17836; EC 3.5.2.6]
  T9R20_10790: penicillin-binding protein 2 [K03587; EC 3.4.16.4]
